Pentose phosphate pathway - Pengzhenrongella sicca
KEGG pathway psic00030
Organism: Pengzhenrongella sicca (Prokaryotes > Bacteria > Actinomycetota > Pengzhenrongella)
Genes are placed on KEGG's reference pathway by orthology. The organism may not use every step.
Class: Metabolism > Carbohydrate metabolism

[Pentose phosphate pathway (Pentose phosphate cycle) (module M00004, complete in this genome)]
(1) beta-D-Glucose 6-phosphate => D-Glucono-1,5-lactone 6-phosphate. beta-D-Glucose 6-phosphate + NADP+ <=> D-Glucono-1,5-lactone 6-phosphate + NADPH + H+ (R02736, EC 1.1.1.363, 1.1.1.49). Catalysed by glucose-6-phosphate 1-dehydrogenase: J4E96_09570, J4E96_09670. Alternatively: beta-D-Glucose 6-phosphate + NAD+ <=> D-Glucono-1,5-lactone 6-phosphate + NADH + H+ (R10907, EC 1.1.1.363). Catalysed by glucose-6-phosphate 1-dehydrogenase: J4E96_09570, J4E96_09670.
(2) D-Glucono-1,5-lactone 6-phosphate => 6-Phospho-D-gluconate. D-Glucono-1,5-lactone 6-phosphate + H2O <=> 6-Phospho-D-gluconate (R02035, EC 3.1.1.31). Catalysed by 6-phosphogluconolactonase: pgl (J4E96_09560).
(3) 6-Phospho-D-gluconate => D-Ribulose 5-phosphate. 6-Phospho-D-gluconate + NADP+ <=> D-Ribulose 5-phosphate + CO2 + NADPH + H+ (R01528, EC 1.1.1.44). Catalysed by 6-phosphogluconate dehydrogenase: gnd (J4E96_00015), gndA (J4E96_13090). Alternatively: 6-Phospho-D-gluconate + NAD+ <=> D-Ribulose 5-phosphate + CO2 + NADH + H+ (R10221, EC 1.1.1.343). Catalysed by 6-phosphogluconate dehydrogenase: gnd, gndA.
(4) D-Ribulose 5-phosphate <=> D-Xylulose 5-phosphate (R01529, EC 5.1.3.1). Catalysed by ribulose-phosphate 3-epimerase: rpe (J4E96_10330).
(5) From the product of step 3: D-Ribulose 5-phosphate <=> D-Ribose 5-phosphate. D-Ribose 5-phosphate <=> D-Ribulose 5-phosphate (R01056, EC 5.3.1.6). Catalysed by ribose 5-phosphate isomerase B: J4E96_05565.
(6) D-Ribose 5-phosphate + D-Xylulose 5-phosphate <=> Sedoheptulose 7-phosphate + D-Glyceraldehyde 3-phosphate. Sedoheptulose 7-phosphate + D-Glyceraldehyde 3-phosphate <=> D-Ribose 5-phosphate + D-Xylulose 5-phosphate (R01641, EC 2.2.1.1). Catalysed by transketolase: J4E96_09580.
(7) Sedoheptulose 7-phosphate + D-Glyceraldehyde 3-phosphate <=> D-Erythrose 4-phosphate + D-Fructose 6-phosphate (R08575, EC 2.2.1.2). Catalysed by transaldolase: J4E96_03425, tal (J4E96_09575).
(8) D-Erythrose 4-phosphate + D-Xylulose 5-phosphate <=> D-Fructose 6-phosphate + D-Glyceraldehyde 3-phosphate. D-Fructose 6-phosphate + D-Glyceraldehyde 3-phosphate <=> D-Erythrose 4-phosphate + D-Xylulose 5-phosphate (R01067, EC 2.2.1.1). Catalysed by transketolase: J4E96_09580.
(9) D-Fructose 6-phosphate <=> alpha-D-Glucose 6-phosphate. alpha-D-Glucose 6-phosphate <=> D-Fructose 6-phosphate (R13199, EC 5.3.1.9). Catalysed by glucose-6-phosphate isomerase: pgi (J4E96_18765).
(10) alpha-D-Glucose 6-phosphate <=> beta-D-Glucose 6-phosphate (R02739, EC 5.3.1.9). Catalysed by glucose-6-phosphate isomerase: pgi.

[Formaldehyde assimilation, ribulose monophosphate pathway (module M00345, complete in this genome)]
(1) D-Ribulose 5-phosphate + Formaldehyde <=> D-arabino-Hex-3-ulose 6-phosphate (R05338, EC 4.1.2.43). Catalysed by 3-hexulose-6-phosphate synthase: J4E96_11815.
(2) D-arabino-Hex-3-ulose 6-phosphate <=> D-Fructose 6-phosphate (R05339, EC 5.3.1.27). Catalysed by 6-phospho-3-hexuloisomerase: hxlB (J4E96_11820).
(3) D-Fructose 6-phosphate => D-Fructose 1,6-bisphosphate. ATP + D-Fructose 6-phosphate <=> ADP + D-Fructose 1,6-bisphosphate (R00756, EC 2.7.1.11). Catalysed by ATP-dependent phosphofructokinase / diphosphate-dependent phosphofructokinase: J4E96_09450, J4E96_13870.
(4) D-Fructose 1,6-bisphosphate <=> D-Glyceraldehyde 3-phosphate. D-Fructose 1,6-bisphosphate <=> Glycerone phosphate + D-Glyceraldehyde 3-phosphate (R01068, EC 4.1.2.13). Catalysed by fructose-bisphosphate aldolase, class II: fbaA (J4E96_00740), J4E96_08370, J4E96_08895, J4E96_14640; fructose-bisphosphate aldolase / 2-amino-3,7-dideoxy-D-threo-hept-6-ulosonate synthase: J4E96_11100.

[Further reactions]
2-Dehydro-3-deoxy-6-phospho-D-gluconate <=> D-Glyceraldehyde 3-phosphate + Pyruvate (R05605, EC 4.1.2.14). Catalysed by 2-dehydro-3-deoxyphosphogluconate aldolase / (4S)-4-hydroxy-2-oxoglutarate aldolase: eda (J4E96_16710), eda (J4E96_18190).
D-Ribose 5-phosphate <=> 5-Phospho-alpha-D-ribose 1-diphosphate. ATP + D-Ribose 5-phosphate <=> AMP + 5-Phospho-alpha-D-ribose 1-diphosphate (R01049, EC 2.7.6.1). Catalysed by ribose-phosphate pyrophosphokinase: J4E96_16525.
2-Dehydro-3-deoxy-D-gluconate => 2-Dehydro-3-deoxy-6-phospho-D-gluconate. ATP + 2-Dehydro-3-deoxy-D-gluconate <=> ADP + 2-Dehydro-3-deoxy-6-phospho-D-gluconate (R01541, EC 2.7.1.45). Catalysed by 2-dehydro-3-deoxygluconokinase: J4E96_16715, J4E96_18185.
D-Xylulose 5-phosphate => D-Glyceraldehyde 3-phosphate. D-Xylulose 5-phosphate + Orthophosphate <=> Acetyl phosphate + D-Glyceraldehyde 3-phosphate + H2O (R01621, EC 4.1.2.9). Catalysed by xylulose-5-phosphate/fructose-6-phosphate phosphoketolase: J4E96_02545.
D-Fructose 6-phosphate <=> D-Fructose 1,6-bisphosphate. Diphosphate + D-Fructose 6-phosphate <=> Orthophosphate + D-Fructose 1,6-bisphosphate (R00764, EC 2.7.1.90). Catalysed by diphosphate-dependent phosphofructokinase: J4E96_13345; ATP-dependent phosphofructokinase / diphosphate-dependent phosphofructokinase: J4E96_09450, J4E96_13870.
alpha-D-Glucose 6-phosphate <=> beta-D-Fructose 6-phosphate (R02740, EC 5.3.1.9). Catalysed by glucose-6-phosphate isomerase: pgi.
D-Gluconic acid => 6-Phospho-D-gluconate. ATP + D-Gluconic acid <=> ADP + 6-Phospho-D-gluconate (R01737, EC 2.7.1.12). Catalysed by gluconokinase: J4E96_18785.
2-Keto-D-gluconic acid => 6-Phospho-2-dehydro-D-gluconate. ATP + 2-Keto-D-gluconic acid <=> ADP + 6-Phospho-2-dehydro-D-gluconate (R02658, EC 2.7.1.13). Catalysed by dehydrogluconokinase: J4E96_11810.
D-Ribose <=> D-Ribose 5-phosphate. ATP + D-Ribose <=> ADP + D-Ribose 5-phosphate (R01051, EC 2.7.1.15). Catalysed by ribokinase: J4E96_12910.
alpha-D-Ribose 1-phosphate <=> D-Ribose 5-phosphate (R01057, EC 5.4.2.2). Catalysed by phosphoglucomutase: J4E96_00475.
2-Deoxy-D-ribose 5-phosphate <=> D-Glyceraldehyde 3-phosphate. 2-Deoxy-D-ribose 5-phosphate <=> D-Glyceraldehyde 3-phosphate + Acetaldehyde (R01066, EC 4.1.2.4). Catalysed by deoxyribose-phosphate aldolase: J4E96_10690.
Deoxyribose <=> 2-Deoxy-D-ribose 5-phosphate. 2-Deoxy-D-ribose 5-phosphate + ADP <=> Deoxyribose + ATP (R02750, EC 2.7.1.15). Catalysed by ribokinase: J4E96_12910.

[Modules complete in this genome]
Glucuronate degradation, glucuronate => pyruvate + glyceraldehyde-3P (M00061)
Formaldehyde assimilation, ribulose monophosphate pathway (M00345)
Pentose phosphate pathway (Pentose phosphate cycle) (M00004)
PRPP biosynthesis, ribose-5P => PRPP (M00005)
Pentose phosphate pathway, oxidative phase, glucose-6P => ribulose-5P (M00006)
Pentose phosphate pathway, non-oxidative phase, fructose-6P => ribose-5P (M00007)
